RNA processing > organelle machinery > pre-mRNA splicing > plastidial RNA splicing > group-II intron splicing > CRS2-CAF splicing factor complexes > component CAF
Lupinus albus, MapMan bin assignment (PLAZA 5.0)

Identifier: 16.11.4.1.1.9.2
Parent bin: RNA processing > organelle machinery > pre-mRNA splicing > plastidial RNA splicing > group-II intron splicing > CRS2-CAF splicing factor complexes

Genes assigned to this bin (2):
- Lalb_Chr09g0331391
- Lalb_Chr16g0392291
